EMBL GEMs Loktanella pyoseonensis DSM 21424: Transport, Outer Membrane Porin
Organism: Loktanella pyoseonensis DSM 21424
77 reactions and 5 genes.
The model file names no subsystems; reactions are grouped by the subsystem or pathway that their identifiers have in BiGG, VMH, KEGG or MetaCyc, so a group may be only a fragment of its pathway.

- 2',3'-Cyclic AMP [extracellular space] <=> 2',3'-Cyclic AMP [periplasm]. 23cAMP transport via diffusion (extracellular to periplasm), no gene assigned.
- 2',3'-Cyclic CMP [extracellular space] <=> 2',3'-Cyclic CMP [periplasm]. 23cCMP transport via diffusion (extracellular to periplasm), no gene assigned.
- 2',3'-Cyclic GMP [extracellular space] <=> 2',3'-Cyclic GMP [periplasm]. 23cGMP transport via diffusion (extracellular to periplasm), no gene assigned.
- 2',3'-Cyclic UMP [extracellular space] <=> 2',3'-Cyclic UMP [periplasm]. 23cUMP transport via diffusion (extracellular to periplasm), no gene assigned.
- 3 Hydroxyphenylacetic acid [extracellular space] <=> 3 Hydroxyphenylacetic acid [periplasm]. 3 hydroxyphenylacetic acid transport via diffusion extracellular to periplasm, encoded by WP_090110583.1 or WP_090113706.1.
- Acetate [extracellular space] <=> Acetate [periplasm]. Acetate transport via diffusion (extracellular to periplasm), encoded by WP_090110621.1 or WP_090114677.1.
- Agmatine [extracellular space] <=> Agmatine [periplasm]. Agmatine transport via diffusion (extracellular to periplasm), no gene assigned.
- N-Acetyl-D-glucosamine(anhydrous)N-Acetylmuramic acid [extracellular space] <=> N-Acetyl-D-glucosamine(anhydrous)N-Acetylmuramic acid [periplasm]. GlcNAc-anhMurNAc transport via diffusion (extracellular to periplasm), no gene assigned.
- Arsenite [extracellular space] <=> Arsenite [periplasm]. Arsenite transport via diffusion (extracellular to periplasm), no gene assigned.
- L-Aspartate [extracellular space] <=> L-Aspartate [periplasm]. L-aspartate transport via diffusion (extracellular to periplasm), no gene assigned.
- Butanesulfonate [extracellular space] <=> Butanesulfonate [periplasm]. Butanesulfonate transport via diffusion (extracellular to periplasm), encoded by WP_090110621.1 or WP_090114677.1.
- Butyrate (n-C4:0) [extracellular space] <=> Butyrate (n-C4:0) [periplasm]. Butyrate transport via diffusion (extracellular to periplasm), encoded by WP_090110621.1 or WP_090114677.1.
- Calcium [extracellular space] <=> Calcium [periplasm]. Calcium (Ca+2) transport via diffusion (extracellular to periplasm) (EC 3.6.3.8), encoded by WP_090110621.1 or WP_090114677.1.
- Cadmium [extracellular space] <=> Cadmium [periplasm]. Cadmium (Cd+2) transport via diffusion (extracellular to periplasm), encoded by WP_090110621.1 or WP_090114677.1.
- Cys-Gly [extracellular space] <=> Cys-Gly [periplasm]. L-Cysteinylglycine transport via diffusion (extracellular to periplasm), no gene assigned.
- Choline [extracellular space] <=> Choline [periplasm]. Choline transport via diffusion (extracellular to periplasm), no gene assigned.
- Chloride [extracellular space] <=> Chloride [periplasm]. Chloride (Cl-1) transport via diffusion (extracellular to periplasm), encoded by WP_090110621.1 or WP_090114677.1.
- CO2 [extracellular space] <=> CO2 [periplasm]. CO2 transport via diffusion (extracellular to periplasm), encoded by WP_090110621.1 or WP_090114677.1.
- Co2+ [extracellular space] <=> Co2+ [periplasm]. Cobalt (Co+2) transport via diffusion (extracellular to periplasm), encoded by WP_090110621.1 or WP_090114677.1.
- L-Carnitine [extracellular space] <=> L-Carnitine [periplasm]. L-carnitine transport via diffusion (extracellular to periplasm), no gene assigned.
- Cu2+ [extracellular space] <=> Cu2+ [periplasm]. Copper (Cu+2) transport via diffusion (extracellular to periplasm), encoded by WP_090110621.1 or WP_090114677.1.
- Cu+ [extracellular space] <=> Cu+ [periplasm]. Copper (Cu+1) transport via diffusion (extracellular to periplasm), encoded by WP_090110621.1 or WP_090114677.1.
- Cytidine [extracellular space] <=> Cytidine [periplasm]. Cytidine transport via diffusion (extracellular to periplasm), no gene assigned.
- D-Alanine [extracellular space] <=> D-Alanine [periplasm]. D-Alanine transport via diffusion (extracellular to periplasm), no gene assigned.
- D Arabinose [extracellular space] <=> D Arabinose [periplasm]. D-arabinose transport via diffusion (extracellular to periplasm), encoded by WP_090110583.1 or WP_090113706.1.
- Decanoate (n-C10:0) [extracellular space] <=> Decanoate (n-C10:0) [periplasm]. Decanoate transport via diffusion (extracellular to periplasm), no gene assigned.
- Deoxyribose [extracellular space] <=> Deoxyribose [periplasm]. Deoxyribose transport via diffusion extracellular to periplasm, encoded by WP_090113706.1.
- Ethanesulfonate [extracellular space] <=> Ethanesulfonate [periplasm]. Ethanesulfonate transport via diffusion (extracellular to periplasm), encoded by WP_090110621.1 or WP_090114677.1.
- Ethanol [extracellular space] <=> Ethanol [periplasm]. Ethanol transport via diffusion (extracellular to periplasm), encoded by WP_090110621.1 or WP_090114677.1.
- Fe2+ [extracellular space] <=> Fe2+ [periplasm]. Iron (II) transport via diffusion (extracellular to periplasm), encoded by WP_090110621.1 or WP_090114677.1.
- Fe3+ [extracellular space] <=> Fe3+ [periplasm]. Iron (III) transport via diffusion (extracellular to periplasm), encoded by WP_090110621.1 or WP_090114677.1.
- Formamide [extracellular space] <=> Formamide [periplasm]. Formamide transport via diffusion extracellular to periplasm, encoded by WP_090113706.1.
- Formate [extracellular space] <=> Formate [periplasm]. Formate transport via diffusion (extracellular to periplasm), encoded by WP_090110621.1 or WP_090114677.1.
- D-Glucose [extracellular space] <=> D-Glucose [periplasm]. Glucose transport via diffusion (extracellular to periplasm), no gene assigned.
- D-Glucuronate 1-phosphate [extracellular space] <=> D-Glucuronate 1-phosphate [periplasm]. D-glucuronate 1-phosphate transport via diffusion (extracellular to periplasm), no gene assigned.
- D-Glucuronate [extracellular space] <=> D-Glucuronate [periplasm]. D-glucuronat transport via diffusion (extracellular to periplasm), encoded by WP_090110621.1 or WP_090114677.1.
- Glycine betaine [extracellular space] <=> Glycine betaine [periplasm]. Glycine betaine transport via diffusion (extracellular to periplasm), no gene assigned.
- Glycerol [extracellular space] <=> Glycerol [periplasm]. Glycerol transport via diffusion (extracellular to periplasm), encoded by WP_090110621.1 or WP_090114677.1.
- Guanosine [extracellular space] <=> Guanosine [periplasm]. Guanosine transport via diffusion (extracellular to periplasm), no gene assigned.
- Reduced glutathione [extracellular space] <=> Reduced glutathione [periplasm]. Glutathione transport via diffusion (extracellular to periplasm), no gene assigned.
- H2O [extracellular space] <=> H2O [periplasm]. H2O transport via diffusion (extracellular to periplasm), encoded by WP_090110621.1 or WP_090111220.1 or WP_090114677.1 (can also be spontaneous).
- H2 [extracellular space] <=> H2 [periplasm]. Hydrogen transport via diffusion (extracellular to periplasm), encoded by WP_090110621.1 or WP_090114677.1.
- H+ [extracellular space] <=> H+ [periplasm]. Proton transport via diffusion (extracellular to periplasm), encoded by WP_090110621.1 or WP_090114677.1.
- Hypoxanthine [extracellular space] <=> Hypoxanthine [periplasm]. Hypoxanthine transport via diffusion (extracellular to periplasm), encoded by WP_090110621.1 or WP_090114677.1.
- L-Isoleucine [extracellular space] <=> L-Isoleucine [periplasm]. L-isoleucine transport via diffusion (extracellular to periplasm), encoded by WP_090110621.1 or WP_090114677.1.
- Isethionic acid [extracellular space] <=> Isethionic acid [periplasm]. Isethionate transport via diffusion (extracellular to periplasm), encoded by WP_090110621.1 or WP_090114677.1.
- Potassium [extracellular space] <=> Potassium [periplasm]. Potassium transport via diffusion (extracellular to periplasm), encoded by WP_090110621.1 or WP_090114677.1.
- L-Leucine [extracellular space] <=> L-Leucine [periplasm]. L-leucine transport via diffusion (extracellular to periplasm), encoded by WP_090110621.1 or WP_090114677.1.
- L-Lysine [extracellular space] <=> L-Lysine [periplasm]. L-lysine transport via diffusion (extracellular to periplasm), encoded by WP_090110621.1 or WP_090114677.1.
- Methanol [extracellular space] <=> Methanol [periplasm]. Methanol transport via diffusion (extracellular to periplasm), encoded by WP_090110621.1 or WP_090114677.1.
- Magnesium [extracellular space] <=> Magnesium [periplasm]. Magnesium (Mg+2) transport via diffusion (extracellular to periplasm), encoded by WP_090110621.1 or WP_090114677.1.
- Mn2+ [extracellular space] <=> Mn2+ [periplasm]. Manganese (Mn+2) transport via diffusion (extracellular to periplasm), encoded by WP_090110621.1 or WP_090114677.1.
- Molybdate [extracellular space] <=> Molybdate [periplasm]. Molybdate transport via diffusion (extracellular to periplasm), encoded by WP_090110621.1 or WP_090114677.1.
- Sodium [extracellular space] <=> Sodium [periplasm]. Sodium transport via diffusion (extracellular to periplasm), encoded by WP_090110621.1 or WP_090114677.1.
- Ammonium [extracellular space] <=> Ammonium [periplasm]. Ammonia transport via diffusion (extracellular to periplasm), encoded by WP_090110621.1 or WP_090114677.1 (can also be spontaneous).
- Nickel [extracellular space] <=> Nickel [periplasm]. Nickel transport via diffusion (extracellular to periplasm), encoded by WP_090110621.1 or WP_090114677.1.
- Nitrite [extracellular space] <=> Nitrite [periplasm]. Nitrite transport via diffusion (extracellular to periplasm), encoded by WP_090110621.1 or WP_090114677.1.
- Nitrate [extracellular space] <=> Nitrate [periplasm]. Nitrate transport via diffusion (extracellular to periplasm), encoded by WP_090110621.1 or WP_090114677.1.
- Octanoate (n-C8:0) [extracellular space] <=> Octanoate (n-C8:0) [periplasm]. Octanoate transport via diffusion (extracellular to periplasm), no gene assigned.
- Phosphate [extracellular space] <=> Phosphate [periplasm]. Phosphate transport via diffusion (extracellular to periplasm), encoded by WP_090110621.1 or WP_090114677.1.
- Propionate (n-C3:0) [extracellular space] <=> Propionate (n-C3:0) [periplasm]. Propionate transport via diffusion, encoded by WP_090110621.1 or WP_090114677.1.
- L-Prolinylglycine [extracellular space] <=> L-Prolinylglycine [periplasm]. L-Prolinylglycine transport via diffusion (extracellular to periplasm), no gene assigned.
- L-Proline [extracellular space] <=> L-Proline [periplasm]. L-proline transport via diffusion (extracellular to periplasm), no gene assigned.
- Pyruvate [extracellular space] <=> Pyruvate [periplasm]. Pyruvate transport via diffusion (extracellular to periplasm), encoded by WP_090110621.1 or WP_090114677.1.
- D-Ribose [extracellular space] <=> D-Ribose [periplasm]. Ribose transport via diffusion (extracellular to periplasm), no gene assigned.
- Sulfate [extracellular space] <=> Sulfate [periplasm]. Sulfate transport via diffusion (extracellular to periplasm), encoded by WP_090110621.1 or WP_090114677.1.
- Sucrose [extracellular space] <=> Sucrose [periplasm]. Sucrose transport transport via diffusion (extracellular to periplasm), no gene assigned.
- Sulfoacetate [extracellular space] <=> Sulfoacetate [periplasm]. Sulfoaceate transport via diffusion (extracellular to periplasm), encoded by WP_090110621.1 or WP_090114677.1.
- D-Tagatose [extracellular space] <=> D-Tagatose [periplasm]. D Tagatose transport via diffusion extracellular to periplasm, encoded by WP_090113706.1.
- Taurine [extracellular space] <=> Taurine [periplasm]. Taurine transport via diffusion (extracellular to periplasm), encoded by WP_090110621.1 or WP_090114677.1.
- Tetrathionate [extracellular space] <=> Tetrathionate [periplasm]. Tetrathionate transport via diffusion extracellular to periplasm, encoded by WP_090113706.1.
- Thiamin [extracellular space] <=> Thiamin [periplasm]. Thiamine transport via diffusion (extracellular to periplasm), no gene assigned.
- L-Threonine [extracellular space] <=> L-Threonine [periplasm]. L-threonine transport via diffusion (extracellular to periplasm), no gene assigned.
- Thiosulfate [extracellular space] <=> Thiosulfate [periplasm]. Thiosulfate transport via diffusion (extracellular to periplasm), encoded by WP_090110621.1 or WP_090114677.1.
- L-Valine [extracellular space] <=> L-Valine [periplasm]. L-valine transport via diffusion (extracellular to periplasm), encoded by WP_090110621.1 or WP_090114677.1.
- D-Xylose [extracellular space] <=> D-Xylose [periplasm]. D-xylose transport via diffusion (extracellular to periplasm), no gene assigned.
- Zinc [extracellular space] <=> Zinc [periplasm]. Zinc (Zn+2) transport via diffusion (extracellular to periplasm), encoded by WP_090110621.1 or WP_090114677.1.